Purine nucleoside salvage in Pedobacter cryotolerans

Class: Purine metabolism. Proteins placed by automatic annotation (unreviewed entries).

Other members. Genes: FA045_16055 (A0A4U1BY32)
